Erythritol degradation in Ahrensia marina

Class: Carbohydrate metabolism. Proteins placed by automatic annotation (unreviewed entries).

Member: L-erythrulose-1-phosphate isomerase (EC 5.3.1.33). Genes: tpiA (SU32_09140, A0A0M9GN53)
  L-erythrulose 1-phosphate = D-erythrulose 4-phosphate [RHEA:49588]
